# beta-Alanine metabolism - Natrinema versiforme
KEGG pathway nvr00410
Organism: Natrinema versiforme (Prokaryotes > Archaea > Methanobacteriota > Natrinema)
Genes are placed on KEGG's reference pathway by orthology. The organism may not use every step.
Class: Metabolism > Metabolism of other amino acids

[Reactions]
* beta-Alanine <=> 3-Oxopropanoate. beta-Alanine + 2-Oxoglutarate <=> 3-Oxopropanoate + L-Glutamate (R00908, EC 2.6.1.19). Catalysed by 4-aminobutyrate aminotransferase: FEJ81_03990, FEJ81_11370; 4-aminobutyrate aminotransferase / (S)-3-amino-2-methylpropionate transaminase / 5-aminovalerate transaminase: FEJ81_05760.
* beta-Alanine => D-4'-Phosphopantothenate. ATP + (R)-4-Phosphopantoate + beta-Alanine <=> AMP + Diphosphate + D-4'-Phosphopantothenate (R09379, EC 6.3.2.36). Catalysed by 4-phosphopantoate---beta-alanine ligase: FEJ81_04915.
* L-Aspartate => beta-Alanine. L-Aspartate <=> beta-Alanine + CO2 (R00489, EC 4.1.1.11). Catalysed by tyrosine decarboxylase / aspartate 1-decarboxylase: mfnA (FEJ81_16035).
* 5,6-Dihydrouracil <=> 3-Ureidopropionate. 5,6-Dihydrouracil + H2O <=> 3-Ureidopropionate (R02269, EC 3.5.2.2). Catalysed by dihydropyrimidinase: FEJ81_21295, FEJ81_21380, FEJ81_22615.
* 3-Ureidopropionate <=> beta-Alanine. 3-Ureidopropionate + H2O <=> beta-Alanine + CO2 + Ammonia (R00905, EC 3.5.1.6). Catalysed by beta-ureidopropionase / N-carbamoyl-L-amino-acid hydrolase: FEJ81_16950, FEJ81_21420.
* 3-Aminopropanal => beta-Alanine. 3-Aminopropanal + NAD+ + H2O <=> beta-Alanine + NADH + H+ (R00904, EC 1.2.1.3). Catalysed by aldehyde dehydrogenase (NAD+): FEJ81_08050, FEJ81_13460, FEJ81_16390, FEJ81_17325, FEJ81_21220, FEJ81_21490.
* 4-Aminobutyraldehyde => 4-Aminobutanoate. 4-Aminobutyraldehyde + NAD+ + H2O <=> 4-Aminobutanoate + NADH + H+ (R02549, EC 1.2.1.3). Catalysed by aldehyde dehydrogenase (NAD+): FEJ81_08050, FEJ81_13460, FEJ81_16390, FEJ81_17325, FEJ81_21220, FEJ81_21490.
* 1,3-Diaminopropane => 3-Aminopropanal. 1,3-Diaminopropane + Oxygen + H2O <=> 3-Aminopropanal + Ammonia + Hydrogen peroxide (R03139, EC 1.4.3.21). Catalysed by primary-amine oxidase: FEJ81_20580.
